AMP biosynthesis via salvage pathway in Methylobacterium nonmethylotrophicum

Class: Purine metabolism. Proteins placed by automatic annotation (unreviewed entries).

Sub-pathway: AMP from ADP
Step 1 of 1: adenylate kinase (EC 2.7.4.3). Genes: adk (EU555_34795, A0A4Z0NEH2)
  AMP + ATP = 2 ADP [RHEA:12973]

Sub-pathway: AMP from adenine
Step 1 of 1: adenine phosphoribosyltransferase (EC 2.4.2.7). Genes: apt (EU555_21970, A0A4Z0NKJ2)
  AMP + diphosphate = 5-phospho-alpha-D-ribose 1-diphosphate + adenine [RHEA:16609]
